Sucrose metabolism in Gilliamella apicola

Class: Glycan biosynthesis. Proteins placed by automatic annotation (unreviewed entries).

Other members. Genes: DKK70_15150 (A0A2V4DTL0)
